One subsystem of EMBL GEMs Bradyrhizobium erythrophlei MT12, a genome-scale metabolic model of Bradyrhizobium erythrophlei MT12: 8 reactions and 9 genes.
The model file names no subsystems; reactions are grouped by the subsystem or pathway that their identifiers have in BiGG, VMH, KEGG or MetaCyc, so a group may be only a fragment of its pathway.

reaction | equation | compartment | EC | gene rule | PMID
4 hydroxyphenylacetate 3 monooxygenase FADH2 | FADH2 + O2 + 4-Hydroxyphenylacetate -> FAD + H2O + 3-4-Dihydroxyphenylacetate | cytosol | 1.14.14.9 | WP_092115466.1 or WP_092125543.1 | -
3 4 dihydroxyphenylacetate 2 3 dioxygenase | O2 + 3-4-Dihydroxyphenylacetate -> H+ + 2-Hydroxy-5-carboxymethylmuconate-Semialdehyde | cytosol | 1.13.11.15 | - | -
4 carboxy 2 hydroxymuconate 6 semialdehyde dehydrogenase | H2O + NAD+ + 2-Hydroxy-5-carboxymethylmuconate-Semialdehyde -> 2 H+ + NADH + 5-Carboxymethyl-2-hydroxymuconate | cytosol | 1.2.1.60 | WP_092125090.1 | -
5 carboxymethyl 2 hydroxymuconate delta isomerase | 5-Carboxymethyl-2-hydroxymuconate -> 5-Carboxy-2-oxohept-3-enedioate | cytosol | 5.3.3.10 | WP_092125091.1 | -
5 carboxy 2 oxohept 3 enedioate decarboxylation | H+ + 5-Carboxy-2-oxohept-3-enedioate -> CO2 + 2-Hydroxyhepta-2-4-dienedioate | cytosol | - | WP_092126643.1 | -
2hh24dd hydratase | H2O + 2-Hydroxyhepta-2-4-dienedioate -> 4-Hydroxy-2-ketopimelate | cytosol | - | WP_092125092.1 | -
4h2kpi Lyase | 4-Hydroxy-2-ketopimelate -> Pyruvate + Succinic semialdehyde | cytosol | 4.1.2.52 | WP_092125098.1 | -
4 hydroxyphenylacetate 3 monooxygenase nadh | H+ + NADH + O2 + 4-Hydroxyphenylacetate -> H2O + NAD+ + 3-4-Dihydroxyphenylacetate | cytosol | 1.14.14.9 | WP_092115466.1 or WP_092125543.1 or WP_092126475.1 or (WP_092122778.1 and WP_092125543.1) | -

Genes: WP_092125092.1, WP_092125098.1, WP_092115466.1, WP_092125543.1, WP_092125090.1, WP_092125091.1, WP_092126475.1, WP_092122778.1, WP_092126643.1

Subsystem: 4 hydroxyphenylacetate catabolism